# DNA replication - Terricaulis silvestris
KEGG pathway tsv03030
Organism: Terricaulis silvestris (Prokaryotes > Bacteria > Alphaproteobacteria > Terricaulis)
The steps and any description are KEGG's general ones. This genome's genes are matched to them by orthology.
Class: Genetic Information Processing > Replication and repair

A complex network of interacting proteins and enzymes is required for DNA replication. Generally, DNA replication follows a multistep enzymatic pathway. At the DNA replication fork, a DNA helicase (DnaB or MCM complex) precedes the DNA synthetic machinery and unwinds the duplex parental DNA in cooperation with the SSB or RPA. On the leading strand, replication occurs continuously in a 5 to 3 direction, whereas on the lagging strand, DNA replication occurs discontinuously by synthesis and joining of short Okazaki fragments. In prokaryotes, the leading strand replication apparatus consists of a DNA polymerase (pol III core), a sliding clamp (beta), and a clamp loader (gamma delta complex). The DNA primase (DnaG) is needed to form RNA primers. Normally, during replication of the lagging-strand DNA template, an RNA primer is removed either by an RNase H or by the 5 to 3 exonuclease activity of DNA pol I, and the DNA ligase joins the Okazaki fragments. In eukaryotes, three DNA polymerases (alpha, delta, and epsilon) have been identified. DNA primase forms a permanent complex with DNA polymerase alpha. PCNA and RFC function as a clamp and a clamp loader. FEN 1 and RNase H1 remove the RNA from the Okazaki fragments and DNA ligase I joins the DNA.

Genes
* dnaQ (DSM104635_03878): DNA polymerase III subunit epsilon [K02342; EC 2.7.7.7]
* dnaE1 (DSM104635_02061): DNA polymerase III subunit alpha [K02337; EC 2.7.7.7]
* dnaX_1 (DSM104635_01236): DNA polymerase III subunit tau [K02343; EC 2.7.7.7]
* dnaX_2 (DSM104635_01976): DNA polymerase III subunit tau [K02341; EC 2.7.7.7]
* DSM104635_03906: DNA polymerase III subunit delta [K02340; EC 2.7.7.7]
* DSM104635_02304: DNA polymerase III subunit chi [K02339; EC 2.7.7.7]
* dnaN (DSM104635_00002): DNA polymerase III subunit beta [K02338; EC 2.7.7.7]
* dnaC (DSM104635_02333): Replicative DNA helicase [K02314; EC 5.6.2.3]
* dnaG (DSM104635_03126): DNA primase [K02316; EC 2.7.7.101]
* ssb (DSM104635_02190): Helix-destabilizing protein [K03111]
* rnhA (DSM104635_01358): Ribonuclease HI [K03469; EC 3.1.26.4]
* rnhB (DSM104635_02621): Ribonuclease HII [K03470; EC 3.1.26.4]
* polA (DSM104635_03538): DNA polymerase I [K02335; EC 2.7.7.7]
* ligA (DSM104635_02793): DNA ligase [K01972; EC 6.5.1.2]
